Teichoic acid biosynthesis in Brevibacillus laterosporus

Class: Cell wall biogenesis. Proteins placed by automatic annotation (unreviewed entries).

Member: N-acetylglucosaminyldiphosphoundecaprenol N-acetyl-beta-D-mannosaminyltransferase (EC 2.4.1.187). Genes: EEL30_04040 (A0A518V3P8)
  UDP-N-acetyl-alpha-D-mannosamine + N-acetyl-alpha-D-glucosaminyl-di-trans,octa-cis-undecaprenyl diphosphate = N-acetyl-beta-D-mannosaminyl-(1->4)-N-acetyl-alpha-D-glucosaminyl di-trans,octa-cis-undecaprenyl diphosphate + UDP + H(+) [RHEA:16053]
